L-alanine degradation via dehydrogenase pathway in Agrococcus carbonis

Class: Amino-acid degradation. Proteins placed by automatic annotation (unreviewed entries).

Sub-pathway: NH(3) and pyruvate from L-alanine
Step 1 of 1: alanine dehydrogenase (EC 1.4.1.1). Genes: SAMN04489719_1235 (A0A1H1NCN4), SAMN04489719_2348 (A0A1H1SCB3)
  L-alanine + NAD(+) + H2O = pyruvate + NH4(+) + NADH + H(+) [RHEA:18405]
